One subsystem of EMBL GEMs Chryseobacterium soli DSM 19298, a genome-scale metabolic model of Chryseobacterium soli DSM 19298: 6 reactions and 3 genes.
The model file names no subsystems; reactions are grouped by the subsystem or pathway that their identifiers have in BiGG, VMH, KEGG or MetaCyc, so a group may be only a fragment of its pathway.

1. Alpha-glucuronidase, de-branching xylan
   H2O + Xylan (4 backbone units, 1 glcur side chain) ⇌ D-Glucuronate + Xylotetraose  (cytosol)
   Genes: WP_034713579.1

2. Exo-xylosidase
   3 H2O + Xylotetraose ⇌ 4 D-Xylose  (cytosol)
   Genes: WP_034713758.1

3. Exo-xylosidase
   2 H2O + Xylotriose ⇌ 3 D-Xylose  (cytosol)
   Genes: WP_034713758.1

4. Exo-xylosidase
   H2O + Xylobiose ⇌ 2 D-Xylose  (cytosol)
   Genes: WP_034713758.1

5. Xylanase (endo-acting) (extracellular)
   H2O + Xylan (12 backbone units, 3 glcur side chain) → Xylan (4 backbone units, 1 glcur side chain) + Xylan (8 backbone units, 2 glcur side chain)  (extracellular space)
   Genes: WP_034713577.1

6. Xylanase (endo-acting) (extracellular)
   H2O + Xylan (8 backbone units, 2 glcur side chain) → 2 Xylan (4 backbone units, 1 glcur side chain)  (extracellular space)
   Genes: WP_034713577.1

Subsystem: Xylan Metabolism